Pyridoxal 5'-phosphate salvage in Aegithalos caudatus

Class: Cofactor metabolism. Proteins placed by automatic annotation (unreviewed entries).

Sub-pathway: pyridoxal 5'-phosphate from pyridoxal
Step 1 of 1: pyridoxal kinase (EC 2.7.1.35). Genes: Pdxk (AEGCAU_R06423, A0A850XT26)
  pyridoxal + ATP = pyridoxal 5'-phosphate + ADP + H(+) [RHEA:10224]
  pyridoxine + ATP = pyridoxine 5'-phosphate + ADP + H(+) [RHEA:25108]
  pyridoxamine + ATP = pyridoxamine 5'-phosphate + ADP + H(+) [RHEA:25104]
